Lipid IV(A) biosynthesis in Affinibrenneria salicis

Class: Glycolipid biosynthesis. Proteins placed by automatic annotation (unreviewed entries).

Sub-pathway: lipid IV(A) from (3R)-3-hydroxytetradecanoyl-[acyl-carrier-protein] and UDP-N-acetyl-alpha-D-glucosamine
Step 1 of 6: acyl-[acyl-carrier-protein]--UDP-N-acetylglucosamine O-acyltransferase (EC 2.3.1.129). Genes: lpxA (FJU30_22350, A0A5J5FSV4)
  a (3R)-hydroxyacyl-[ACP] + UDP-N-acetyl-alpha-D-glucosamine = a UDP-3-O-[(3R)-3-hydroxyacyl]-N-acetyl-alpha-D-glucosamine + holo-[ACP] [RHEA:67812]
Step 2 of 6: UDP-3-O-acyl-N-acetylglucosamine deacetylase (EC 3.5.1.108). Genes: lpxC (FJU30_00930, A0A5J5G866)
  a UDP-3-O-[(3R)-3-hydroxyacyl]-N-acetyl-alpha-D-glucosamine + H2O = a UDP-3-O-[(3R)-3-hydroxyacyl]-alpha-D-glucosamine + acetate [RHEA:67816]
Step 3 of 6: UDP-3-O-(3-hydroxymyristoyl)glucosamine N-acyltransferase (EC 2.3.1.191). Genes: lpxD (FJU30_22340, A0A5J5FTX8)
  a UDP-3-O-[(3R)-3-hydroxyacyl]-alpha-D-glucosamine + a (3R)-hydroxyacyl-[ACP] = a UDP-2-N,3-O-bis[(3R)-3-hydroxyacyl]-alpha-D-glucosamine + holo-[ACP] + H(+) [RHEA:53836]
  UDP-3-O-[(3R)-3-hydroxytetradecanoyl]-alpha-D-glucosamine + (3R)-hydroxytetradecanoyl-[ACP] = UDP-2-N,3-O-bis[(3R)-3-hydroxytetradecanoyl]-alpha-D-glucosamine + holo-[ACP] + H(+) [RHEA:17817]
Step 4 of 6: UDP-2,3-diacylglucosamine diphosphatase (EC 3.6.1.54). Genes: lpxH (FJU30_14615, A0A5J5FXT4)
  UDP-2-N,3-O-bis[(3R)-3-hydroxytetradecanoyl]-alpha-D-glucosamine + H2O = 2-N,3-O-bis[(3R)-3-hydroxytetradecanoyl]-alpha-D-glucosaminyl 1-phosphate + UMP + 2 H(+) [RHEA:25213]
Step 5 of 6: lipid-A-disaccharide synthase (EC 2.4.1.182). Genes: lpxB (FJU30_22355, A0A5J5FRW5)
  a lipid X + a UDP-2-N,3-O-bis[(3R)-3-hydroxyacyl]-alpha-D-glucosamine = a lipid A disaccharide + UDP + H(+) [RHEA:67828]
  2-N,3-O-bis[(3R)-3-hydroxytetradecanoyl]-alpha-D-glucosaminyl 1-phosphate + UDP-2-N,3-O-bis[(3R)-3-hydroxytetradecanoyl]-alpha-D-glucosamine = lipid A disaccharide (E. coli) + UDP + H(+) [RHEA:22668]
Step 6 of 6: tetraacyldisaccharide 4'-kinase (EC 2.7.1.130). Genes: lpxK (FJU30_07710, A0A5J5G2R3)
  a lipid A disaccharide + ATP = a lipid IVA + ADP + H(+) [RHEA:67840]
